MapMan bin: Lipid metabolism > lipid degradation > glycerol metabolism > glycerol kinase
Species: Quercus lobata
Database: MapMan bin assignment (PLAZA 5.0)
Identifier: 5.7.4.2
Parent bin: Lipid metabolism > lipid degradation > glycerol metabolism

Genes assigned to this bin (2):
- LOC115989024 (glycerol kinase-like)
- LOC115991741 (glycerol kinase-like)
